# Tyrosine metabolism - Alteromonas mediterranea U8
KEGG pathway amao00350
Organism: Alteromonas mediterranea U8 (Prokaryotes > Bacteria > other Gammaproteobacteria > Alteromonas)
Genes are placed on KEGG's reference pathway by orthology. The organism may not use every step.
Class: Metabolism > Amino acid metabolism

Tyrosine degradation, tyrosine => homogentisate (module M00044, partly present)
(1) L-Tyrosine <=> 3-(4-Hydroxyphenyl)pyruvate. L-Tyrosine + 2-Oxoglutarate <=> 3-(4-Hydroxyphenyl)pyruvate + L-Glutamate (R00734, EC 2.6.1.1, 2.6.1.9). Catalysed by aspartate aminotransferase: I634_11020; histidinol-phosphate aminotransferase: I634_11425, I634_12540, I634_16145.
(2) 3-(4-Hydroxyphenyl)pyruvate => Homogentisate. 3-(4-Hydroxyphenyl)pyruvate + Oxygen <=> Homogentisate + CO2 (R02521, EC 1.13.11.27). Catalysed by 4-hydroxyphenylpyruvate dioxygenase: I634_07535.
(3) Homogentisate => 4-Maleylacetoacetate. Homogentisate + Oxygen <=> 4-Maleylacetoacetate (R02519, EC 1.13.11.5). Catalysed by homogentisate 1,2-dioxygenase: I634_07540.
(4) 4-Maleylacetoacetate <=> 4-Fumarylacetoacetate (R03181, EC 5.2.1.2). Catalysed by maleylacetoacetate isomerase: I634_05665.
(5) 4-Fumarylacetoacetate => Acetoacetate + Fumarate. Acetoacetate + Fumarate <=> 4-Fumarylacetoacetate + H2O (R01364, EC 3.7.1.2). Catalysed by fumarylacetoacetate (FAA) hydrolase: I634_05660.

Further reactions
Succinate semialdehyde => Succinate. Succinate semialdehyde + NAD+ + H2O <=> Succinate + NADH + H+ (R00713, EC 1.2.1.16). Catalysed by succinate-semialdehyde dehydrogenase / glutarate-semialdehyde dehydrogenase: I634_18695.
Succinate semialdehyde => Succinate. Succinate semialdehyde + NADP+ + H2O <=> Succinate + NADPH + H+ (R00714, EC 1.2.1.16, 1.2.1.79). Catalysed by succinate-semialdehyde dehydrogenase / glutarate-semialdehyde dehydrogenase: I634_18695.
3,4-Dihydroxyphenylethyleneglycol <=> 3,4-Dihydroxymandelaldehyde. 3,4-Dihydroxyphenylethyleneglycol + NAD+ <=> 3,4-Dihydroxymandelaldehyde + NADH + H+ (R04880, EC 1.1.1.1). Catalysed by S-(hydroxymethyl)glutathione dehydrogenase / alcohol dehydrogenase: I634_14975.
